A KEGG organism pathway
Organism: Alicyclobacillus sp. SO9 (Prokaryotes > Bacteria > Bacilli > Alicyclobacillus)
Genes are placed on KEGG's reference pathway by orthology. The organism may not use every step.
Only part of this genome's gene assignments is listed here.

[Genes]
- htpG (GI364_06260): molecular chaperone HtpG [K04079]

Name of this pathway: Protein processing in endoplasmic reticulum - Alicyclobacillus sp. SO9
KEGG pathway alic04141
Class: Genetic Information Processing > Folding, sorting and degradation
